Pathway: Vasopressin-regulated water reabsorption - Oryctolagus cuniculus (rabbit)
KEGG pathway ocu04962
Organism: Oryctolagus cuniculus (rabbit) (Eukaryotes > Animals > Mammals > Lagomorpha)
Genes are placed on KEGG's reference pathway by orthology. The organism may not use every step.
Class: Organismal Systems > Excretory system

In the kidney, the antidiuretic hormone vasopressin (AVP) is a critical regulator of water homeostasis by controlling the water movement from lumen to the interstitium for water reabsorption and adjusting the urinary water excretion. In normal physiology, AVP is secreted into the circulation by the posterior pituitary gland, in response to an increase in serum osmolality or a decrease in effective circulating volume. When reaching the kidney, AVP binds to V2 receptors on the basolateral surface of the collecting duct epithelium, triggering a G-protein-linked signaling cascade, which leads to water channel aquaporin-2 (AQP2) vesicle insertion into the apical plasma membrane. This results in higher water permeability in the collecting duct and, driven by an osmotic gradient, pro-urinary water then passes the membrane through AQP2 and leaves the cell on the basolateral side via AQP3 and AQP4 water channels, which are constitutively expressed on the basolateral side of these cells. When isotonicity is restored, reduced blood AVP levels results in AQP2 internalization, leaving the apical membrane watertight again.

Interactions and regulation (reference wiring, genes placed by orthology):
- Key: -> activation, -| inhibition, => induced expression, =| repressed expression, --- binding, -+- dissociation, ..> indirect effect, -/- lost interaction, ... state change.
- VAMP2 --- STX4
- AVP -> AVPR2
- AVPR2 -> GNAS/100346323 [GNAS]
- GNAS/100346323 [GNAS] -> ADCY6/ADCY3/ADCY9
- ADCY6/ADCY3/ADCY9 -> 3',5'-Cyclic AMP
- 3',5'-Cyclic AMP -> PRKACA/PRKACB
- PRKACA/PRKACB -> ARHGDIB/ARHGDIG; CREB1 group (CREB1, CREB3L4, CREB3L2, CREB3L1, CREB3, CREB5)
- PRKACA/PRKACB -> AQP2 (phosphorylation)
- CREB1 group => AQP2

Genes:
- AVP (100354268): arginine vasopressin [K05242]
- AVPR2 (100352555): arginine vasopressin receptor 2 [K04228]
- GNAS (100008904): GNAS complex locus [K04632]
- 100346323: neuroendocrine secretory protein 55-like [K04632]
- ADCY6 (100354934): adenylate cyclase 6 [K08046; EC 4.6.1.1]
- ADCY3 (100343958): adenylate cyclase 3 [K08043; EC 4.6.1.1]
- ADCY9 (100340877): adenylate cyclase 9 [K08049; EC 4.6.1.1]
- PRKACA (100008815): protein kinase cAMP-activated catalytic subunit alpha [K04345; EC 2.7.11.11]
- PRKACB (100342212): protein kinase cAMP-activated catalytic subunit beta [K04345; EC 2.7.11.11]
- ARHGDIB (100345676): rho GDP-dissociation inhibitor 2 [K12462]
- ARHGDIG (127490064): rho GDP-dissociation inhibitor 3 isoform X1 [K12462]
- CREB1 (100351999): cAMP responsive element binding protein 1 [K05870]
- CREB3L4 (100358175): cAMP responsive element binding protein 3 like 4 [K09048]
- CREB3L2 (100343130): cAMP responsive element binding protein 3 like 2 [K09048]
- CREB3L1 (100345475): cAMP responsive element binding protein 3 like 1 [K09048]
- CREB3 (100357876): cAMP responsive element binding protein 3 [K09048]
- CREB5 (100357483): cAMP responsive element binding protein 5 [K09047]
- AQP2 (100352066): aquaporin-2 [K09865]
- RAB11A (100009072): ras-related protein Rab-11A [K07904]
- RAB11B (100358563): RAB11B, member RAS oncogene family [K07905]
- DYNC1H1 (100357012): dynein cytoplasmic 1 heavy chain 1 [K10413]
- DYNC2H1 (100344127): cytoplasmic dynein 2 heavy chain 1 isoform X2 [K10414]
- DYNC1I2 (100347146): dynein cytoplasmic 1 intermediate chain [K10415]
- DYNC1I1 (100338905): dynein cytoplasmic 1 intermediate chain [K10415]
- DYNC1LI1 (100346810): cytoplasmic dynein 1 light intermediate chain 1 [K10416]
- DYNC1LI2 (100349997): cytoplasmic dynein 1 light intermediate chain 2 [K10416]
- DYNC2LI1 (100357297): cytoplasmic dynein 2 light intermediate chain 1 isoform X1 [K10417]
- DYNLL2 (100341461): dynein light chain 2, cytoplasmic [K10418]
- 103351757: dynein light chain 1, cytoplasmic [K10418]
- DYNLL1 (100008650): dynein light chain 1, cytoplasmic [K10418]
- DCTN1 (100346609): dynactin subunit 1 isoform X1 [K04648]
- DCTN2 (100339187): dynactin 2 [K10424]
- DCTN4 (100345319): dynactin 4 [K10426]
- DCTN5 (100349573): dynactin 5 [K10427]
- DCTN6 (100342867): dynactin 6 [K10428]
- VAMP2 (100008775): vesicle associated membrane protein 2 [K13504]
- NSF (100353806): vesicle-fusing ATPase isoform X2 [K06027; EC 3.6.4.6]
- STX4 (100008774): syntaxin 4 [K13502]
- RAB5A (100350923): RAB5A, member RAS oncogene family [K07887]
- RAB5B (100348306): RAB5B, member RAS oncogene family [K07888]
- 127487421: ras-related protein Rab-5B [K07888]
- RAB5C (100348021): RAB5C, member RAS oncogene family [K07889]
- AQP4 (100008646): aquaporin-4 [K09866]
- AQP3 (100344959): aquaporin-3 isoform X1 [K09876]

Compounds on the reference map, across all species:
H2O; 3',5'-Cyclic AMP

Related pathways:
- Endocytosis; Tight junction

References:
- Boone M and Deen PM. Physiology and pathophysiology of the vasopressin-regulated renal water reabsorption. Pflugers Arch 456:1005-24 (2008) doi:10.1007/s00424-008-0498-1
- Takata K et al. Localization and trafficking of aquaporin 2 in the kidney. Histochem Cell Biol 130:197-209 (2008) doi:10.1007/s00418-008-0457-0
- Nielsen S et al. Physiology and pathophysiology of renal aquaporins. J Am Soc Nephrol 10:647-63 (1999)
- Marples D et al. Long-term regulation of aquaporins in the kidney. Am J Physiol 276:F331-9 (1999) doi:10.1152/ajprenal.1999.276.3.F331
- Ward DT et al. Modulation of vasopressin-elicited water transport by trafficking of aquaporin2-containing vesicles. Annu Rev Physiol 61:683-97 (1999) doi:10.1146/annurev.physiol.61.1.683
- Fenton RA and Moeller HB. Recent discoveries in vasopressin-regulated aquaporin-2 trafficking. Prog Brain Res 170:571-9 (2008) doi:10.1016/S0079-6123(08)00444-5
- Nielsen S et al. Aquaporins in the kidney: from molecules to medicine. Physiol Rev 82:205-44 (2002) doi:10.1152/physrev.00024.2001
- Deen PM et al. Routing of the aquaporin-2 water channel in health and disease. Eur J Cell Biol 79:523-30 (2000) doi:10.1078/0171-9335-00075
- Bonilla-Felix M. Development of water transport in the collecting duct. Am J Physiol Renal Physiol 287:F1093-101 (2004) doi:10.1152/ajprenal.00119.2004
- Uawithya P et al. Transcriptional profiling of native inner medullary collecting duct cells from rat kidney. Physiol Genomics 32:229-53 (2008) doi:10.1152/physiolgenomics.00201.2007
- Nguyen MK et al. Molecular pathogenesis of nephrogenic diabetes insipidus. Clin Exp Nephrol 7:9-17 (2003) doi:10.1007/s101570300001
